Glycerophospholipid metabolism in Baia soyae

Class: Membrane lipid metabolism. Proteins placed by automatic annotation (unreviewed entries).

Member: glycerol-3-phosphate dehydrogenase [NAD(P)(+)] (EC 1.1.1.94); glycerol-3-phosphate dehydrogenase (NAD(+)) (EC 1.1.1.8). Genes: gpsA (EDD57_10521, A0A4R2RYM4)
  sn-glycerol 3-phosphate + NAD(+) = dihydroxyacetone phosphate + NADH + H(+) [RHEA:11092]
  sn-glycerol 3-phosphate + NADP(+) = dihydroxyacetone phosphate + NADPH + H(+) [RHEA:11096]
Member: heptaprenylglyceryl phosphate synthase (EC 2.5.1.n9). Genes: pcrB (EDD57_12320, A0A4R2RT06)
  sn-glycerol 1-phosphate + all-trans-heptaprenyl diphosphate = 3-heptaprenyl-sn-glycero-1-phosphate + diphosphate [RHEA:33495]
